EMBL GEMs Algoriphagus resistens NH1: Valine, leucine and isoleucine degradation
Organism: Algoriphagus resistens NH1
4 reactions and 2 genes.
The model file names no subsystems; reactions are grouped by the subsystem or pathway that their identifiers have in BiGG, VMH, KEGG or MetaCyc, so a group may be only a fragment of its pathway.

- H2O + 2-Methylprop-2-enoyl-CoA => (S)-3-Hydroxyisobutyryl-CoA in the cytosol. 3-hydroxyacyl-CoA dehydratase (3-hydroxyisobutyryl-CoA) (mitochondria) (EC 4.2.1.17), no gene assigned.
- H2O + Trans-2-Methylbut-2-enoyl-CoA <=> (S)-3-Hydroxy-2-methylbutyryl-CoA in the cytosol. 2 Methylprop 2 enoyl CoA  2 Methylbut 2 enoyl CoA (EC 4.2.1.17), no gene assigned.
- Nicotinamide adenine dinucleotide + (S)-3-Hydroxy-2-methylbutyryl-CoA <=> H+ + Nicotinamide adenine dinucleotide - reduced + 2-Methyl-3-acetoacetyl-CoA in the cytosol. 3 hydroxyacyl CoA dehydrogenase  2 Methylacetoacetyl CoA (EC 1.1.1.35), encoded by WP_057937044.1.
- Coenzyme A + 2-Methyl-3-acetoacetyl-CoA => Acetyl-CoA + Propanoyl-CoA in the cytosol. 2-Methylacetyl-CoA thiolase (EC 2.3.1.9), encoded by WP_057937045.1.